L-methionine biosynthesis via salvage pathway in Heliophilum fasciatum

Class: Amino-acid biosynthesis. Proteins placed by automatic annotation (unreviewed entries).

Sub-pathway: L-methionine from S-methyl-5-thio-alpha-D-ribose 1-phosphate
Step 1 of 6: S-methyl-5-thioribose-1-phosphate isomerase (EC 5.3.1.23). Genes: mtnA (EDD73_11616, A0A4R2RIP8)
  5-(methylsulfanyl)-alpha-D-ribose 1-phosphate = 5-(methylsulfanyl)-D-ribulose 1-phosphate [RHEA:19989]
